Lactobacillus_kitasatonis_MAG_01_testmultiplegenomes (TheMEMOLab/SalmonMicrobialGenomeAtlas_SMGA): Nicotinate and nicotinamide metabolism
Organism: Lactobacillus kitasatonis
9 reactions and 16 genes.
The model file names no subsystems; reactions are grouped by the subsystem or pathway that their identifiers have in BiGG, VMH, KEGG or MetaCyc, so a group may be only a fragment of its pathway.

1. ATP NAD plus 2 phosphotransferase, EC 2.7.1.23
   ATP + Nicotinamide adenine dinucleotide <=> H+ + ADP + Nicotinamide adenine dinucleotide phosphate  (cytosol)
   Genes: Lactobacillus_kitasatonis_MAG_01__testmultiplegenomes.RAST.CDS.2024 or Lactobacillus_kitasatonis_MAG_01__testmultiplegenomes.RAST.CDS.1037

2. ATP nicotinamide nucleotide adenylyltransferase, EC 2.7.7.1, 2.7.7.18
   ATP + NMN => Diphosphate + Nicotinamide adenine dinucleotide  (cytosol)
   Genes: Lactobacillus_kitasatonis_MAG_01__testmultiplegenomes.RAST.CDS.720

3. Nicotinamide amidohydrolase, EC 3.5.1.19, 3.5.1.4
   H2O + Nicotinamide => Ammonium + Nicotinate  (cytosol)
   Genes: Lactobacillus_kitasatonis_MAG_01__testmultiplegenomes.RAST.CDS.1962 or Lactobacillus_kitasatonis_MAG_01__testmultiplegenomes.RAST.CDS.704 or Lactobacillus_kitasatonis_MAG_01__testmultiplegenomes.RAST.CDS.974

4. Nicotinate D ribonucleotide diphosphate phosphoribosyltransferase, EC 2.4.2.11
   Diphosphate + Nicotinate D-ribonucleotide <=> 5-Phospho-alpha-D-ribose 1-diphosphate + Nicotinate  (cytosol)
   Genes: Lactobacillus_kitasatonis_MAG_01__testmultiplegenomes.RAST.CDS.703 or Lactobacillus_kitasatonis_MAG_01__testmultiplegenomes.RAST.CDS.973 or Lactobacillus_kitasatonis_MAG_01__testmultiplegenomes.RAST.CDS.1586 or Lactobacillus_kitasatonis_MAG_01__testmultiplegenomes.RAST.CDS.405 or Lactobacillus_kitasatonis_MAG_01__testmultiplegenomes.RAST.CDS.972

5. nicotinic acid mononucleotide pyrophosphorylase, EC 2.4.2.11, 6.3.4.21
   ATP + H2O + 5-Phospho-alpha-D-ribose 1-diphosphate + Nicotinate => H+ + ADP + Phosphate + Diphosphate + Nicotinate D-ribonucleotide  (cytosol)
   Genes: Lactobacillus_kitasatonis_MAG_01__testmultiplegenomes.RAST.CDS.703 or Lactobacillus_kitasatonis_MAG_01__testmultiplegenomes.RAST.CDS.973 or Lactobacillus_kitasatonis_MAG_01__testmultiplegenomes.RAST.CDS.1586 or Lactobacillus_kitasatonis_MAG_01__testmultiplegenomes.RAST.CDS.972 or Lactobacillus_kitasatonis_MAG_01__testmultiplegenomes.RAST.CDS.405

6. ATP nicotinamide nucleotide adenylyltransferase, EC 2.7.7.1, 2.7.7.18
   ATP + Nicotinate D-ribonucleotide <=> Diphosphate + Deamino-NAD+  (cytosol)
   Genes: Lactobacillus_kitasatonis_MAG_01__testmultiplegenomes.RAST.CDS.720

7. deamido NAD plus ammonia ligase AMP forming, EC 6.3.1.5, 6.3.5.1
   ATP + Ammonium + Deamino-NAD+ => 2 H+ + Diphosphate + Nicotinamide adenine dinucleotide + AMP  (cytosol)
   Genes: Lactobacillus_kitasatonis_MAG_01__testmultiplegenomes.RAST.CDS.404

8. Nicotinate D ribonucleotide phosphohydrolase, EC 3.1.3.5
   H2O + Nicotinate D-ribonucleotide => Phosphate + Nicotinate D-ribonucleoside  (cytosol)
   Genes: (Lactobacillus_kitasatonis_MAG_01__testmultiplegenomes.RAST.CDS.2184 or Lactobacillus_kitasatonis_MAG_01__testmultiplegenomes.RAST.CDS.2183) or (Lactobacillus_kitasatonis_MAG_01__testmultiplegenomes.RAST.CDS.23 or Lactobacillus_kitasatonis_MAG_01__testmultiplegenomes.RAST.CDS.1199)

9. Nicotinamide ribonucleotide phosphohydrolase, EC 3.1.3.5
   H2O + NMN => Phosphate + N Ribosylnicotinamide  (cytosol)
   Genes: Lactobacillus_kitasatonis_MAG_01__testmultiplegenomes.RAST.CDS.2183 or Lactobacillus_kitasatonis_MAG_01__testmultiplegenomes.RAST.CDS.2184

Genes: Lactobacillus_kitasatonis_MAG_01__testmultiplegenomes.RAST.CDS.2024, Lactobacillus_kitasatonis_MAG_01__testmultiplegenomes.RAST.CDS.1037, Lactobacillus_kitasatonis_MAG_01__testmultiplegenomes.RAST.CDS.720, Lactobacillus_kitasatonis_MAG_01__testmultiplegenomes.RAST.CDS.404, Lactobacillus_kitasatonis_MAG_01__testmultiplegenomes.RAST.CDS.1962, Lactobacillus_kitasatonis_MAG_01__testmultiplegenomes.RAST.CDS.704, Lactobacillus_kitasatonis_MAG_01__testmultiplegenomes.RAST.CDS.974, Lactobacillus_kitasatonis_MAG_01__testmultiplegenomes.RAST.CDS.703, Lactobacillus_kitasatonis_MAG_01__testmultiplegenomes.RAST.CDS.973, Lactobacillus_kitasatonis_MAG_01__testmultiplegenomes.RAST.CDS.1586, Lactobacillus_kitasatonis_MAG_01__testmultiplegenomes.RAST.CDS.405, Lactobacillus_kitasatonis_MAG_01__testmultiplegenomes.RAST.CDS.972, Lactobacillus_kitasatonis_MAG_01__testmultiplegenomes.RAST.CDS.2183, Lactobacillus_kitasatonis_MAG_01__testmultiplegenomes.RAST.CDS.2184, Lactobacillus_kitasatonis_MAG_01__testmultiplegenomes.RAST.CDS.23, Lactobacillus_kitasatonis_MAG_01__testmultiplegenomes.RAST.CDS.1199